# Renin-angiotensin system - Desmodus rotundus (common vampire bat)
KEGG pathway dro04614
Organism: Desmodus rotundus (common vampire bat) (Eukaryotes > Animals > Mammals > Chiroptera)
The steps and any description are KEGG's general ones. This genome's genes are matched to them by orthology.
Class: Organismal Systems > Endocrine system

[Interactions and regulation (reference wiring, genes placed by orthology)]
* Angiotensin (1-7) activates MAS1.
* REN activates ATP6AP2.
* Angiotensin II activates AGTR2 and AGTR1.
* Angiotensin A activates AGTR2 and AGTR1.
* Angiotensin IV activates LNPEP.
* Angiotensin III activates AGTR2 and AGTR1.

[Genes]
* LNPEP (112307209): leucyl-cystinyl aminopeptidase [K01257; EC 3.4.11.3]
* ACE (112316275): angiotensin-converting enzyme [K01283; EC 3.4.15.1]
* PRCP (112315987): lysosomal Pro-X carboxypeptidase [K01285; EC 3.4.16.2]
* PREP (112296982): prolyl endopeptidase [K01322; EC 3.4.21.26]
* KLK1 (112310143): kallikrein-1 isoform X1 [K01325; EC 3.4.21.35]
* 112300507: chymase-like isoform X1 [K01329; EC 3.4.21.39]
* 112300811: LOW QUALITY PROTEIN: mast cell protease 4-like [K01329; EC 3.4.21.39]
* REN (112314863): renin [K01380; EC 3.4.23.15]
* MME (112306866): neprilysin [K01389; EC 3.4.24.11]
* THOP1 (112312636): thimet oligopeptidase [K01392; EC 3.4.24.15]
* NLN (112321010): neurolysin, mitochondrial isoform X1 [K01393; EC 3.4.24.16]
* AGTR1 (112301009): type-1 angiotensin II receptor [K04166]
* AGTR2 (112303803): angiotensin II receptor type 2 [K04167]
* MAS1 (112296912): proto-oncogene Mas [K04303]
* CPA3 (112300968): mast cell carboxypeptidase A [K08780; EC 3.4.17.1]
* ACE2 (112313373): angiotensin-converting enzyme 2 isoform X1 [K09708; EC 3.4.17.23]
* AGT (112305985): angiotensinogen [K09821]
* ANPEP (112305894): aminopeptidase N [K11140; EC 3.4.11.2]
* ENPEP (112296240): glutamyl aminopeptidase [K11141; EC 3.4.11.7]
* CTSA (112304018): lysosomal protective protein [K13289; EC 3.4.16.5]
* ATP6AP2 (112322465): renin receptor [K19514]
